Target: ACBD7
Organism: Homo sapiens
Evidence: text mining, prediction, high-throughput screens or automatic expansion of pathway diagrams; not curated as such by hand
Identifier: Q8N6N7
Protein name: Acyl-CoA-binding domain-containing protein 7

Text-mined or predicted regulation:
- Transcription factors without a cited paper, each regulates transcription of ACBD7: CEBPA, CTCF, E2F4, EGR1, ETS1, FOS, FOXA1, ZNF263 [PAZAR, DoRothEA confidence D]

Intercellular roles and location: intracellular